Flp/Tad pili in Thioflavicoccus mobilis 8321

Genome GCF_000327045.1 (Gammaproteobacteria); 2 of 12 orthologous groups present.

- CpaF, Flp/Tad pilus assembly ATPase CpaF/TadA (COG4962): THIMO_RS17860 (WP_015282532.1, 358 aa)
- TadD, Flp/Tad pilus assembly pilotin TadD, contains TPR repeats (COG5010): THIMO_RS14685 (WP_015281905.1, 812 aa), THIMO_RS15575 (WP_015282079.1, 189 aa)
Not found in this genome: CpaA (COG4960), CpaB (COG3745), CpaC (COG4964), CpaE (COG4963), Flp (COG3847), RcpB (COG6008), TadB (COG4965), TadC (COG2064), TadE (COG4961), TadF (COG6007)
